EMBL GEMs Luteimonas abyssi XH031: Transport, Outer Membrane
Organism: Luteimonas abyssi XH031
24 reactions and 12 genes.
The model file names no subsystems; reactions are grouped by the subsystem or pathway that their identifiers have in BiGG, VMH, KEGG or MetaCyc, so a group may be only a fragment of its pathway.

reaction | equation | compartment | EC | gene rule | PMID
Ketogluconate transport via diffusion  extracellular to periplasm | 2-Dehydro-D-gluconate [extracellular space] <=> 2-Dehydro-D-gluconate [periplasm] | several | - | - | -
3-methylbutanoic acid transport via diffusion (extracellular to periplasm) | 3-Methylbutanoic acid [extracellular space] <=> 3-Methylbutanoic acid [periplasm] | several | - | WP_058834719.1 or WP_082672856.1 | -
4-hydroxybenzaldehyde transport via diffusion (extracellular to periplasm) | 4-Hydroxybenzaldehyde [extracellular space] <=> 4-Hydroxybenzaldehyde [periplasm] | several | - | WP_058834719.1 or WP_082672856.1 | -
4-Hydroxybenzoate transport (extracellular) | 4-Hydroxybenzoate [extracellular space] <=> 4-Hydroxybenzoate [periplasm] | several | - | WP_058834719.1 or WP_082672856.1 | -
Arsenate transporter (extracellular to periplasm) | Arsenate [extracellular space] <=> Arsenate [periplasm] | several | - | WP_058834719.1 or WP_082672856.1 | -
Benzoate transport via diffusion (extracellular to periplasm) | Benzoate [extracellular space] <=> Benzoate [periplasm] | several | - | WP_058834719.1 or WP_082672856.1 | -
Cromate transport via diffusion (extracellular to periplasm) | Chromate [extracellular space] <=> Chromate [periplasm] | several | - | WP_058834719.1 or WP_082672856.1 | -
Fatty acid (dodecanoate) transport via facilitated irreversible diffusion (extracellular to periplasm) | Dodecanoate (n-C12:0) [extracellular space] => Dodecanoate (n-C12:0) [periplasm] | several | - | WP_058836246.1 | -
Guanine transport via diffusion (extracellular to periplasm) | Guanine [extracellular space] <=> Guanine [periplasm] | several | - | WP_058834719.1 or WP_082672856.1 | -
Hexadecanoate transport via facilitated irreversible diffusion (extracellular to periplasm) | Hexadecanoate (n-C16:0) [extracellular space] => Hexadecanoate (n-C16:0) [periplasm] | several | - | WP_058836246.1 | -
Hexadecenoate transport via facilitated irreversible diffusion (extracellular to periplasm) | Hexadecenoate (n-C16:1) [extracellular space] => Hexadecenoate (n-C16:1) [periplasm] | several | - | WP_058836246.1 | -
4-hydroxyphenylacetate transport via diffusion (extracellular to periplasm) | 4-Hydroxyphenylacetate [extracellular space] <=> 4-Hydroxyphenylacetate [periplasm] | several | - | WP_058835944.1 | -
KDO(2)-lipid IV A transport via vector (periplasm to extracellular) | KDO(2)-lipid IV(A) [periplasm] => KDO(2)-lipid IV(A) [extracellular space] | several | - | - | -
Octadecanoate transport via facilitated irreversible diffusion (extracellular to periplasm) | Octadecanoate (n-C18:0) [extracellular space] => Octadecanoate (n-C18:0) [periplasm] | several | - | WP_058836246.1 | -
Octadecenoate (n-C18:1) transport via facilitated irreversible diffusion (extracellular to periplasm) | Octadecenoate (n-C18:1) [extracellular space] => Octadecenoate (n-C18:1) [periplasm] | several | - | WP_058836246.1 | -
Oxalate:Formate antiporter (extracellular to periplasm) | Oxalate [extracellular space] <=> Oxalate [periplasm] | several | - | WP_058834719.1 or WP_082672856.1 | -
Salmochelin S4 Fe III transport via ton system extracellular | H+ [periplasm] + Salmochelin-S4-Fe-III [extracellular space] => H+ [cytosol] + Salmochelin-S4-Fe-III [periplasm] | several | - | (WP_058833796.1 and WP_058833797.1 and WP_058834110.1 and WP_082672855.1) or (WP_058833796.1 and WP_058833797.1 and WP_058834142.1 and WP_082672855.1) | -
Toluene  outer membrane porin transport | Toluene [extracellular space] <=> Toluene [periplasm] | several | - | WP_058834719.1 or WP_082672856.1 | -
Tetradecanoate transport via facilitated irreversible diffusion (extracellular to periplasm) | Tetradecanoate (n-C14:0) [extracellular space] => Tetradecanoate (n-C14:0) [periplasm] | several | - | WP_058836246.1 | -
Tetradecenoate transport via facilitated irreversible diffusion (extracellular to periplasm) | Tetradecenoate (n-C14:1) [extracellular space] => Tetradecenoate (n-C14:1) [periplasm] | several | - | WP_058836246.1 | -
Novobiocin transport via diffusion (extracellular to periplasm) | Novobiocin [extracellular space] <=> Novobiocin [periplasm] | several | - | none (spontaneous) | -
Novobiocin transport via TolC system | H+ [periplasm] + Novobiocin [periplasm] => H+ [cytosol] + Novobiocin [extracellular space] | several | - | WP_058833697.1 and WP_058835688.1 and WP_058835689.1 | -
Rifampin transport via diffusion (extracellular to periplasm) | Rifampin [extracellular space] <=> Rifampin [periplasm] | several | - | none (spontaneous) | -
Rifampin transport via TolC system | H+ [periplasm] + Rifampin [periplasm] => H+ [cytosol] + Rifampin [extracellular space] | several | - | WP_058833697.1 and WP_058835688.1 and WP_058835689.1 | -

Genes: WP_058834719.1, WP_082672856.1, WP_058836246.1, WP_058835944.1, WP_058833697.1, WP_058835688.1, WP_058835689.1, WP_058833796.1, WP_058833797.1, WP_058834110.1, WP_082672855.1, WP_058834142.1